# Chemical carcinogenesis - DNA adducts - Sturnira hondurensis
KEGG pathway shon05204
Organism: Sturnira hondurensis (Eukaryotes > Animals > Mammals > Chiroptera)
The steps and any description are KEGG's general ones. This genome's genes are matched to them by orthology.
Class: Human Diseases > Cancer: overview

It has been estimated that exposure to environmental chemical carcinogens may contribute significantly to the causation of a sizable fraction, perhaps a majority, of human cancers. Human carcinogens act through a variety of genotoxic and non-genotoxic mechanisms. Genotoxic carcinogens can attack biological macromolecules such as DNA and RNA either directly or indirectly through metabolism, resulting in the formation of adducts with these macromolecules. If DNA adducts escape cellular repair mechanisms and persist, they may lead to miscoding, resulting in permanent mutations. Mutations cause an undefined number of cell changes, translated into aberrant protein expression and in changes in cell cycle control.

Genes
* 118983273: carbonyl reductase 1 [K00079; EC 1.1.1.184, 1.1.1.189, 1.1.1.197]
* 118984275: arylamine N-acetyltransferase [K00622; EC 2.3.1.5]
* 118978260: UDP-glucuronosyltransferase 2B31-like isoform X1 [K00699; EC 2.4.1.17]
* UGT2A1 (118978261): UDP-glucuronosyltransferase 2A1 isoform X1 [K00699; EC 2.4.1.17]
* 118978262: UDP-glucuronosyltransferase 2A3-like [K00699; EC 2.4.1.17]
* 118978916: UDP-glucuronosyltransferase 2B31-like [K00699; EC 2.4.1.17]
* 118984145: UDP-glucuronosyltransferase 2B31-like isoform X1 [K00699; EC 2.4.1.17]
* 118984162: UDP-glucuronosyltransferase 2B31-like [K00699; EC 2.4.1.17]
* 119001013: UDP-glucuronosyltransferase 2B31-like [K00699; EC 2.4.1.17]
* 119003045: UDP-glucuronosyltransferase 1A1-like isoform X1 [K00699; EC 2.4.1.17]
* 118976096: glutathione S-transferase A4-like [K00799; EC 2.5.1.18]
* MGST1 (118978364): microsomal glutathione S-transferase 1 [K00799; EC 2.5.1.18]
* MGST3 (118979267): microsomal glutathione S-transferase 3 [K00799; EC 2.5.1.18]
* GSTM3 (118981945): glutathione S-transferase Mu 3 [K00799; EC 2.5.1.18]
* 118992851: glutathione S-transferase A2-like [K00799; EC 2.5.1.18]
* 118992855: glutathione S-transferase alpha-4-like [K00799; EC 2.5.1.18]
* 118992865: glutathione S-transferase A4 [K00799; EC 2.5.1.18]
* MGST2 (118995270): microsomal glutathione S-transferase 2 isoform X1 [K00799; EC 2.5.1.18]
* GSTO2 (118999438): glutathione S-transferase omega-2 [K00799; EC 2.5.1.18]
* GSTO1 (118999439): glutathione S-transferase omega-1 [K00799; EC 2.5.1.18]
* 118999851: LOW QUALITY PROTEIN: glutathione S-transferase omega-1-like [K00799; EC 2.5.1.18]
* 119001783: glutathione S-transferase theta-2B-like [K00799; EC 2.5.1.18]
* 119001784: glutathione S-transferase theta-3-like isoform X1 [K00799; EC 2.5.1.18]
* 119001785: glutathione S-transferase theta-4 [K00799; EC 2.5.1.18]
* 119001872: glutathione S-transferase theta-1-like [K00799; EC 2.5.1.18]
* SULT1A3 (119000418): aryl sulfotransferase [K01014; EC 2.8.2.1]
* EPHX1 (119003202): microsomal epoxide hydrolase [K01253; EC 3.3.2.9]
* HPGDS (118987041): prostaglandin-H2 D-isomerase / glutathione transferase [K04097; EC 5.3.99.2, 2.5.1.18]
* 118987754: cytochrome P450 family 1 subfamily A1 [K07408; EC 1.14.14.1]
* 118987676: cytochrome P450 family 1 subfamily A2 [K07409; EC 1.14.14.1]
* CYP1B1 (119001228): cytochrome P450 family 1 subfamily B1 [K07410; EC 1.14.14.1]
* 118988005: LOW QUALITY PROTEIN: cytochrome P450 2C21-like [K07413; EC 1.14.14.1]
* 118999525: cytochrome P450 2C23-like [K07413; EC 1.14.14.1]
* PTGS2 (118979157): prostaglandin G/H synthase 2 [K11987; EC 1.14.99.1]
* GSTK1 (118997004): glutathione S-transferase kappa 1 [K13299; EC 2.5.1.18]
* HSD11B1 (118974202): corticosteroid 11-beta-dehydrogenase isozyme 1 [K15680; EC 1.1.1.146]
* HSD11B1L (118984541): corticosteroid 11-beta-dehydrogenase isozyme 1 [K15680; EC 1.1.1.146]
* 118988004: LOW QUALITY PROTEIN: cytochrome P450 2C18-like [K17720; EC 1.14.14.1]
* GSTP1 (118991827): glutathione S-transferase P [K23790; EC 2.5.1.18]
